# Pentose phosphate pathway - Paenibacillus tianjinensis
KEGG pathway ptj00030
Organism: Paenibacillus tianjinensis (Prokaryotes > Bacteria > Bacilli > Paenibacillus)
Genes are placed on KEGG's reference pathway by orthology. The organism may not use every step.
Class: Metabolism > Carbohydrate metabolism

## Pentose phosphate pathway (Pentose phosphate cycle) (module M00004, complete in this genome)
Step 1: beta-D-Glucose 6-phosphate => D-Glucono-1,5-lactone 6-phosphate. beta-D-Glucose 6-phosphate + NADP+ <=> D-Glucono-1,5-lactone 6-phosphate + NADPH + H+ (R02736, EC 1.1.1.363, 1.1.1.49). Catalysed by glucose-6-phosphate 1-dehydrogenase: JRJ22_13090, JRJ22_15875, JRJ22_24740. Alternatively: beta-D-Glucose 6-phosphate + NAD+ <=> D-Glucono-1,5-lactone 6-phosphate + NADH + H+ (R10907, EC 1.1.1.363). Catalysed by glucose-6-phosphate 1-dehydrogenase: JRJ22_13090, JRJ22_15875, JRJ22_24740.
Step 2: D-Glucono-1,5-lactone 6-phosphate => 6-Phospho-D-gluconate. D-Glucono-1,5-lactone 6-phosphate + H2O <=> 6-Phospho-D-gluconate (R02035, EC 3.1.1.31). Catalysed by 6-phosphogluconolactonase: JRJ22_11255.
Step 3: 6-Phospho-D-gluconate => D-Ribulose 5-phosphate. 6-Phospho-D-gluconate + NADP+ <=> D-Ribulose 5-phosphate + CO2 + NADPH + H+ (R01528, EC 1.1.1.44). Catalysed by 6-phosphogluconate dehydrogenase: gnd (JRJ22_00775), gndA (JRJ22_10755), gndA (JRJ22_13100), gnd (JRJ22_15870). Alternatively: 6-Phospho-D-gluconate + NAD+ <=> D-Ribulose 5-phosphate + CO2 + NADH + H+ (R10221, EC 1.1.1.343). Catalysed by 6-phosphogluconate dehydrogenase: gnd, gndA.
Step 4: D-Ribulose 5-phosphate <=> D-Xylulose 5-phosphate (R01529, EC 5.1.3.1). Catalysed by ribulose-phosphate 3-epimerase: JRJ22_11085.
Step 5: From the product of step 3: D-Ribulose 5-phosphate <=> D-Ribose 5-phosphate. D-Ribose 5-phosphate <=> D-Ribulose 5-phosphate (R01056, EC 5.3.1.6). Catalysed by ribose 5-phosphate isomerase A: rpiA (JRJ22_11325).
Step 6: D-Ribose 5-phosphate + D-Xylulose 5-phosphate <=> Sedoheptulose 7-phosphate + D-Glyceraldehyde 3-phosphate. Sedoheptulose 7-phosphate + D-Glyceraldehyde 3-phosphate <=> D-Ribose 5-phosphate + D-Xylulose 5-phosphate (R01641, EC 2.2.1.1). Catalysed by transketolase: tkt (JRJ22_05155), JRJ22_26515, JRJ22_26520.
Step 7: Sedoheptulose 7-phosphate + D-Glyceraldehyde 3-phosphate <=> D-Erythrose 4-phosphate + D-Fructose 6-phosphate (R08575, EC 2.2.1.2). Catalysed by transaldolase: fsa (JRJ22_11300), fsa (JRJ22_13095).
Step 8: D-Erythrose 4-phosphate + D-Xylulose 5-phosphate <=> D-Fructose 6-phosphate + D-Glyceraldehyde 3-phosphate. D-Fructose 6-phosphate + D-Glyceraldehyde 3-phosphate <=> D-Erythrose 4-phosphate + D-Xylulose 5-phosphate (R01067, EC 2.2.1.1). Catalysed by transketolase: tkt, JRJ22_26515, JRJ22_26520.
Step 9: D-Fructose 6-phosphate <=> alpha-D-Glucose 6-phosphate. alpha-D-Glucose 6-phosphate <=> D-Fructose 6-phosphate (R13199, EC 5.3.1.9). Catalysed by glucose-6-phosphate isomerase: JRJ22_05190.
Step 10: alpha-D-Glucose 6-phosphate <=> beta-D-Glucose 6-phosphate (R02739, EC 5.3.1.9). Catalysed by glucose-6-phosphate isomerase: JRJ22_05190.

## Formaldehyde assimilation, ribulose monophosphate pathway (module M00345, complete in this genome)
Step 1: D-Ribulose 5-phosphate + Formaldehyde <=> D-arabino-Hex-3-ulose 6-phosphate (R05338, EC 4.1.2.43). Catalysed by 3-hexulose-6-phosphate synthase: hxlA (JRJ22_27900).
Step 2: D-arabino-Hex-3-ulose 6-phosphate <=> D-Fructose 6-phosphate (R05339, EC 5.3.1.27). Catalysed by 6-phospho-3-hexuloisomerase: hxlB (JRJ22_27895).
Step 3: D-Fructose 6-phosphate => D-Fructose 1,6-bisphosphate. ATP + D-Fructose 6-phosphate <=> ADP + D-Fructose 1,6-bisphosphate (R00756, EC 2.7.1.11). Catalysed by 6-phosphofructokinase 1: pfkA (JRJ22_09675); 6-phosphofructokinase 2: JRJ22_07890.
Step 4: D-Fructose 1,6-bisphosphate <=> D-Glyceraldehyde 3-phosphate. D-Fructose 1,6-bisphosphate <=> Glycerone phosphate + D-Glyceraldehyde 3-phosphate (R01068, EC 4.1.2.13). Catalysed by fructose-bisphosphate aldolase, class I: JRJ22_09100; fructose-bisphosphate aldolase, class II: fba (JRJ22_00600); fructose-bisphosphate aldolase / 2-amino-3,7-dideoxy-D-threo-hept-6-ulosonate synthase: JRJ22_24810.

## Further reactions
2-Dehydro-3-deoxy-6-phospho-D-gluconate <=> D-Glyceraldehyde 3-phosphate + Pyruvate (R05605, EC 4.1.2.14). Catalysed by 2-dehydro-3-deoxyphosphogluconate aldolase / (4S)-4-hydroxy-2-oxoglutarate aldolase: JRJ22_22380.
D-Ribose 5-phosphate <=> 5-Phospho-alpha-D-ribose 1-diphosphate. ATP + D-Ribose 5-phosphate <=> AMP + 5-Phospho-alpha-D-ribose 1-diphosphate (R01049, EC 2.7.6.1). Catalysed by ribose-phosphate pyrophosphokinase: JRJ22_00195, JRJ22_00825.
2-Dehydro-3-deoxy-D-gluconate => 2-Dehydro-3-deoxy-6-phospho-D-gluconate. ATP + 2-Dehydro-3-deoxy-D-gluconate <=> ADP + 2-Dehydro-3-deoxy-6-phospho-D-gluconate (R01541, EC 2.7.1.45). Catalysed by 2-dehydro-3-deoxygluconokinase: JRJ22_22385.
D-Xylulose 5-phosphate => D-Glyceraldehyde 3-phosphate. D-Xylulose 5-phosphate + Orthophosphate <=> Acetyl phosphate + D-Glyceraldehyde 3-phosphate + H2O (R01621, EC 4.1.2.9). Catalysed by xylulose-5-phosphate/fructose-6-phosphate phosphoketolase: JRJ22_07280.
D-Fructose 1,6-bisphosphate => D-Fructose 6-phosphate. D-Fructose 1,6-bisphosphate + H2O <=> D-Fructose 6-phosphate + Orthophosphate (R00762, EC 3.1.3.11). Catalysed by fructose-1,6-bisphosphatase II: glpX (JRJ22_04515).
alpha-D-Glucose 6-phosphate <=> beta-D-Fructose 6-phosphate (R02740, EC 5.3.1.9). Catalysed by glucose-6-phosphate isomerase: JRJ22_05190.
D-Gluconic acid => 6-Phospho-D-gluconate. ATP + D-Gluconic acid <=> ADP + 6-Phospho-D-gluconate (R01737, EC 2.7.1.12). Catalysed by gluconokinase: gntK (JRJ22_00760).
D-Ribose <=> D-Ribose 5-phosphate. ATP + D-Ribose <=> ADP + D-Ribose 5-phosphate (R01051, EC 2.7.1.15). Catalysed by ribokinase: rbsK (JRJ22_03340).
alpha-D-Ribose 1-phosphate <=> D-Ribose 5-phosphate (R01057, EC 5.4.2.2, 5.4.2.7). Catalysed by phosphoglucomutase: JRJ22_27030; phosphopentomutase: deoB (JRJ22_20170).
beta-D-Glucose <=> D-Glucono-1,5-lactone. beta-D-Glucose + NAD+ <=> D-Glucono-1,5-lactone + NADH + H+ (R01520, EC 1.1.1.47). Catalysed by glucose 1-dehydrogenase: JRJ22_08745.
beta-D-Glucose <=> D-Glucono-1,5-lactone. beta-D-Glucose + NADP+ <=> D-Glucono-1,5-lactone + NADPH + H+ (R01521, EC 1.1.1.47). Catalysed by glucose 1-dehydrogenase: JRJ22_08745.
2-Deoxy-D-ribose 1-phosphate <=> 2-Deoxy-D-ribose 5-phosphate (R02749, EC 5.4.2.7). Catalysed by phosphopentomutase: deoB.
2-Deoxy-D-ribose 5-phosphate <=> D-Glyceraldehyde 3-phosphate. 2-Deoxy-D-ribose 5-phosphate <=> D-Glyceraldehyde 3-phosphate + Acetaldehyde (R01066, EC 4.1.2.4). Catalysed by deoxyribose-phosphate aldolase: deoC (JRJ22_25550).
Deoxyribose <=> 2-Deoxy-D-ribose 5-phosphate. 2-Deoxy-D-ribose 5-phosphate + ADP <=> Deoxyribose + ATP (R02750, EC 2.7.1.15). Catalysed by ribokinase: rbsK.

## Modules complete in this genome
Glucuronate degradation, glucuronate => pyruvate + glyceraldehyde-3P (M00061)
Formaldehyde assimilation, ribulose monophosphate pathway (M00345)
Pentose phosphate pathway (Pentose phosphate cycle) (M00004)
PRPP biosynthesis, ribose-5P => PRPP (M00005)
Pentose phosphate pathway, oxidative phase, glucose-6P => ribulose-5P (M00006)
Pentose phosphate pathway, non-oxidative phase, fructose-6P => ribose-5P (M00007)
Galacturonate degradation, bacteria, galacturonate => pyruvate + glyceraldehyde-3P (M00631)
Pentose phosphate pathway, archaea, fructose-6P => ribose-5P (M00580)
